Cell cycle organisation > DNA replication > elongation > DNA polymerase alpha complex > catalytic component POLA1
Phyllostachys edulis, MapMan bin assignment (PLAZA 5.0)

Identifier: 13.2.3.1.1
Parent bin: Cell cycle organisation > DNA replication > elongation > DNA polymerase alpha complex

Genes assigned to this bin (3):
- PH02Gene20150
- PH02Gene22319
- PH02Gene50971
